Tetrahydrofolylpolyglutamate biosynthesis in Coniochaeta pulveracea

Class: Cofactor biosynthesis. Proteins placed by automatic annotation (unreviewed entries).

Member: tetrahydrofolate synthase (EC 6.3.2.17). Genes: DL546_002899 (A0A420Y9J1), MET7_1 (DL546_002813, A0A420Y9N1)
  (6S)-5,6,7,8-tetrahydrofolyl-(gamma-L-Glu)(n) + L-glutamate + ATP = (6S)-5,6,7,8-tetrahydrofolyl-(gamma-L-Glu)(n+1) + ADP + phosphate + H(+) [RHEA:10580]
Member: dihydrofolate synthase (EC 6.3.2.12). Genes: FOL3 (DL546_002795, A0A420Y919)
  7,8-dihydropteroate + L-glutamate + ATP = 7,8-dihydrofolate + ADP + phosphate + H(+) [RHEA:23584]
